Myo-inositol degradation into D-glucuronate in Amborella trichopoda

Class: Polyol metabolism. Proteins placed by automatic annotation (unreviewed entries).

Sub-pathway: D-glucuronate from myo-inositol
Step 1 of 1: inositol oxygenase (EC 1.13.99.1). Genes: AMTR_s00056p00210540 (U5CPZ5), AMTR_s00056p00209200 (U5CYJ9)
  myo-inositol + O2 = D-glucuronate + H2O + H(+) [RHEA:23696]
